Neuroactive ligand-receptor interaction - Oryx dammah (scimitar-horned oryx)
KEGG pathway oda04080
Organism: Oryx dammah (scimitar-horned oryx) (Eukaryotes > Animals > Mammals > Artiodactyla)
The steps and any description are KEGG's general ones. This genome's genes are matched to them by orthology.
Class: Environmental Information Processing > Signaling molecules and interaction

Interactions and regulation (reference wiring, genes placed by orthology):
  Key: -> activation, -| inhibition, => induced expression, =| repressed expression, --- binding, -+- dissociation, ..> indirect effect, -/- lost interaction, ... state change.
  Acetylcholine -> CHRM1 group (CHRM1, CHRM2, CHRM4, CHRM5, 120860471 [CHRM3], 120865400 [CHRM3])
  L-Adrenaline/L-Noradrenaline -> ADRA1A group (ADRA1A, ADRA1B, ADRA1D, ADRA2A, ADRA2B, ADRA2C, ADRB1, ADRB2, ADRB3, 120860293 [ADRA1A])
  Dopamine -> DRD2 group (DRD2, DRD3, DRD4, DRD5, 120853592 [DRD1], 120860970 [DRD1])
  GHRL -> GHSR
  KISS1 -> KISS1R
  POMC -> MC2R/MC3R/MC4R
  F2 group (F2, PLG, 120877556 [PRSS1_2_3], 120877677 [PRSS1_2_3], 120877680 [PRSS1_2_3], 120875430 [CTSG]) -> F2RL3/120852599 [F2R]/120860948 [F2R]
  UTS2/UTS2B -> UTS2R
  120868596 [AVP] -> AVPR1A/AVPR1B/AVPR2
  Anandamide/2-Arachidonoylglycerol -> CNR1/CNR2
  2-Acetyl-1-alkyl-sn-glycero-3-phosphocholine -> PTAFR
  ADM/IAPP/120876417 [CALC] -> CALCR/CALCRL
  CRH group (CRH, UCN, UCN2, UCN3) -> CRHR1/CRHR2
  Calcitonin -> CALCR/CALCRL
  SLURP1 group (SLURP1, LYPD6, LYPD6B, 120878784 [LYNX1]) -> CHRNA1 group (CHRNA1, CHRNA3, CHRNA4, CHRNA5, CHRNA6, CHRNA9, CHRNA10, CHRNB1, CHRNB2, CHRNB3, CHRNB4, CHRND, CHRNE, CHRNG, 120860358 [CHRNA2], 120866089 [CHRNA2], 120875517 [CHRNA7])
  N-Acetylaspartylglutamate -> GRIN1 group (GRIN1, GRIN2B, GRIN2C, GRIN2D, GRIN3A, GRIN3B, 120855629 [GRIN2A])
  4-Aminobutanoate -> GABRA2 group (GABRA2, GABRA4, GABRA1, GABRA6, GABRA5, GABRA3, GABRB1, GABRB2, GABRB3, GABRD, GABRE, GABRG1, GABRG2, GABRG3, GABRP, GABRR3, GABRR2, GABRR1, GABRQ)
  Acetylcholine -> CHRNA1 group
  Serotonin -> HTR1F group (HTR1F, HTR1D, HTR1E, HTR1B, HTR1A, HTR2B, HTR2C, HTR2A, HTR4, HTR5A, HTR6, HTR7, 120854740 [HTR5])
  Histamine -> HRH1 group (HRH1, HRH3, HRH4, 120853594 [HRH2], 120860973 [HRH2])
  MLN -> MLNR
  NMU/NMS/120873969 [NMU] -> NMUR1/NMUR2
  NPFF/NPVF -> NPFFR1/NPFFR2
  PRLH -> PRLHR
  PMCH -> MCHR1/MCHR2
  GNRH1 -> GNRHR
  TRH -> 120860680 [TRHR]/120869424 [TRHR]/120879077 [TRHR]
  GIP -> GIPR
  GCG -> GCGR
  GCG -> GLP1R/GLP2R
  ATP/UTP/ADP -> P2RX1 group (P2RX1, P2RX2, P2RX3, P2RX4, P2RX5, P2RX7, P2RX6)
  L-Glutamate -> GRIA1 group (GRIA1, GRIA2, GRIA3, GRIA4, GRIK1, GRIK2, GRIK3, GRIK4, GRIK5, GRID1, GRID2, GRIN1, GRIN2B, GRIN2C, GRIN2D, GRIN3A, GRIN3B, 120855629 [GRIN2A])
  L-Aspartate -> GRIA1 group
  L-Cysteate -> GRIA1 group
  L-Homocysteic acid -> GRIA1 group
  APELA -> APLNR
  AGT -> AGTR1/AGTR2
  APLN -> APLNR
  NPY/PPY -> NPY1R group (NPY1R, NPY2R, NPY4R2, NPY5R, GPR83)
  NPB -> NPBWR1/NPBWR2
  NPS -> NPSR1
  FSHB/CGA -> FSHR
  LHB/CGA -> LHCGR
  TSHB/CGA -> TSHR
  GPHA2/GPHB5 -> TSHR
  Melatonin -> MTNR1A/MTNR1B/GPR50
  1-Acyl-sn-glycerol 3-phosphate -> LPAR4 group (LPAR4, LPAR1, LPAR2, LPAR3)
  GHRH -> GHRHR
  PTH/PTH2 -> PTH1R/PTH2R
  ADCYAP1 -> ADCYAP1R1
  Glycine -> GLRA1 group (GLRA1, GLRA2, GLRA3, GLRB)
  beta-Alanine -> GLRA1 group
  Taurine -> GLRA1 group
  N-Arachidonyldopamine -> TRPV1
  NMB/GRP -> NMBR/GRPR/BRS3
  KNG1 -> BDKRB1/BDKRB2
  120860432 [C3]/120860434 [C3] -> C3AR1
  Bombesin -> NMBR/GRPR/BRS3
  NTS -> NTSR1/NTSR2
  POMC/PENK/PDYN -> OPRD1 group (OPRD1, OPRK1, OPRM1, OPRL1)
  Morphine -> OPRD1 group
  Endomorphin-1/Endomorphin-2 -> OPRD1 group
  Prostaglandin D2 -> PTGDR
  Prostaglandin E2 -> PTGER1 group (PTGER1, PTGER2, PTGER3, PTGER4)
  Sphingosine 1-phosphate/Sphinganine 1-phosphate -> S1PR1 group (S1PR1, S1PR3, S1PR2, S1PR4, S1PR5)
  Leukotriene B4 -> LTB4R/LTB4R2
  SCT -> SCTR
  VIP -> VIPR1
  N-Oleoyldopamine -> TRPV1
  Anandamide -> TRPV1
  Porphyrin -> TSPO/TSPO2
  Palmitoylethanolamide -> TRPV1
  C5 -> C5AR1
  CCK -> CCKAR/CCKBR
  OXT -> OXTR
  SST/CORT -> SSTR1 group (SSTR1, SSTR2, SSTR5, 120861181 [SSTR3])
  HCRT -> HCRTR1/HCRTR2
  Prostaglandin F2alpha -> PTGFR
  Prostaglandin I2 -> PTGIR
  Thromboxane A2 -> TBXA2R
  AGT -> MAS1
  RLN3/INSL3/INSL5 -> RXFP1 group (RXFP1, RXFP2, RXFP3, RXFP4, 120875333 [RXFP3])
  L-Glutamate/L-Aspartate/L-Cysteate -> GRM1 group (GRM1, GRM2, GRM3, GRM4, GRM5, GRM6, GRM7, GRM8)
  120866938 [GH] -> GHR
  Cortisol -> NR3C1
  Triiodothyronine/Thyroxine -> THRA/THRB
  EDN1/EDN2/EDN3 -> EDNRA/EDNRB
  GAL -> GALR1/GALR2/GALR3
  SPX -> GALR1/GALR2/GALR3
  TAC1 -> TACR1
  TAC1 -> TACR2
  TAC3 -> TACR3
  Adenosine -> ADORA1/ADORA2A/ADORA2B
  ATP/UTP/ADP -> P2RY2 group (P2RY2, P2RY1, P2RY4, P2RY6, LPAR6, LPAR4, GPR35, P2RY14, P2RY8, P2RY13, 120868842 [P2RY4], 120881940 [P2RY10], 120863987 [P2RY11])
  Leukotriene C4/Leukotriene D4/Leukotriene E4 -> CYSLTR1/CYSLTR2
  4-Aminobutanoate -> GABBR2/GABBR1/GPR156
  LEP -> LEPR
  120859475 [PRL] group (120859475 [PRL], 120859476 [PRL], 120870256 [PRL], 120870297 [PRL], 120870301 [PRL], 120870302 [PRL]) -> PRLR
  Progesterone -> PGRMC2/PGRMC1
  Progesterone -> PAQR9
  Progesterone -> PGRMC2/PGRMC1

Genes:
  120877556: cationic trypsin [K01312; EC 3.4.21.4]
  120877677: anionic trypsin [K01312; EC 3.4.21.4]
  120877680: cationic trypsin-like [K01312; EC 3.4.21.4]
  F2 (120876939): prothrombin [K01313; EC 3.4.21.5]
  PLG (120862822): plasminogen isoform X1 [K01315; EC 3.4.21.7]
  120875430: cathepsin G-like [K01319; EC 3.4.21.20]
  KNG1 (120872422): kininogen-1 isoform X1 [K03898]
  120852599: proteinase-activated receptor 1-like [K03914]
  120860948: proteinase-activated receptor 1 [K03914]
  BDKRB1 (120875299): B1 bradykinin receptor [K03915]
  BDKRB2 (120875298): B2 bradykinin receptor [K03916]
  120860432: LOW QUALITY PROTEIN: complement C3-like [K03990]
  120860434: complement C3 [K03990]
  C5 (120864869): complement C5 isoform X1 [K03994]
  C3AR1 (120858778): C3a anaphylatoxin chemotactic receptor [K04009]
  C5AR1 (120872229): C5a anaphylatoxin chemotactic receptor 1 [K04010]
  CHRM1 (120874592): muscarinic acetylcholine receptor M1 [K04129]
  CHRM2 (120877623): muscarinic acetylcholine receptor M2 [K04130]
  120860471: muscarinic acetylcholine receptor M3 [K04131]
  120865400: muscarinic acetylcholine receptor M3 [K04131]
  CHRM4 (120876931): muscarinic acetylcholine receptor M4 [K04132]
  CHRM5 (120853254): muscarinic acetylcholine receptor M5 [K04133]
  120860293: alpha-1A adrenergic receptor isoform X1 [K04135]
  ADRA1A (120866027): alpha-1A adrenergic receptor isoform X1 [K04135]
  ADRA1B (120863360): alpha-1B adrenergic receptor [K04136]
  ADRA1D (120868909): alpha-1D adrenergic receptor [K04137]
  ADRA2A (120873629): adrenergic receptor alpha-2A [K04138]
  ADRA2B (120883534): adrenergic receptor alpha-2B [K04139]
  ADRA2C (120861810): adrenergic receptor alpha-2C [K04140]
  ADRB1 (120873913): beta-1 adrenergic receptor [K04141]
  ADRB2 (120863437): beta-2 adrenergic receptor [K04142]
  ADRB3 (120865655): beta-3 adrenergic receptor [K04143]
  120853592: D(1A) dopamine receptor-like [K04144]
  120860970: D(1A) dopamine receptor [K04144]
  DRD2 (120876264): D(2) dopamine receptor isoform X1 [K04145]
  DRD3 (120851621): dopamine receptor D3 [K04146]
  DRD4 (120859780): dopamine receptor D4 [K04147]
  HRH1 (120868129): histamine H1 receptor [K04149]
  120853594: histamine H2 receptor-like [K04150]
  120860973: histamine H2 receptor-like [K04150]
  HRH3 (120869400): histamine receptor H3 [K04151]
  HRH4 (120881154): histamine receptor H4 [K04152]
  HTR1F (120853187): 5-hydroxytryptamine receptor 1 [K04153]
  HTR1D (120855058): 5-hydroxytryptamine receptor 1 [K04153]
  HTR1E (120862753): 5-hydroxytryptamine receptor 1 [K04153]
  HTR1B (120862906): 5-hydroxytryptamine receptor 1 [K04153]
  HTR1A (120879569): 5-hydroxytryptamine receptor 1 [K04153]
  HTR2B (120854266): 5-hydroxytryptamine receptor 2B isoform X1 [K04157]
  HTR2C (120881410): 5-hydroxytryptamine receptor 2C [K04157]
  HTR2A (120883032): 5-hydroxytryptamine receptor 2A [K04157]
  HTR4 (120864464): 5-hydroxytryptamine receptor 4 [K04160]
  120854740: 5-hydroxytryptamine receptor 5B [K04161]
  HTR5A (120877757): 5-hydroxytryptamine receptor 5A [K04161]
  HTR6 (120854980): 5-hydroxytryptamine receptor 6 [K04162]
  HTR7 (120873807): 5-hydroxytryptamine receptor 7 [K04163]
  AGTR1 (120858385): type-1 angiotensin II receptor [K04166]
  AGTR2 (120881422): angiotensin II receptor type 2 [K04167]
  NMBR (120862553): neuromedin B receptor [K04168]
  GRPR (120882550): gastrin-releasing peptide receptor [K04169]
  BRS3 (120859200): bombesin receptor subtype-3 [K04170]
  APLNR (120877064): apelin receptor [K04174]
  CCKAR (120862006): cholecystokinin receptor type A isoform X1 [K04194]
  CCKBR (120876556): gastrin/cholecystokinin type B receptor [K04195]
  EDNRA (120871459): endothelin-1 receptor [K04197]
  EDNRB (120883031): endothelin receptor type B [K04198]
  MC2R (120881034): adrenocorticotropic hormone receptor [K04200]
  MC3R (120868584): melanocortin 3 receptor [K04201]
  MC4R (120880878): melanocortin 4 receptor [K04202]
  NPY1R (120861658): neuropeptide Y receptor type 1 [K04204]
  NPY2R (120871440): neuropeptide Y receptor type 2 [K04205]
  NPY4R2 (120865153): neuropeptide Y receptor type 4 [K04206]
  NPY5R (120861657): neuropeptide Y receptor type 5 [K04207]
  GPR83 (120876124): G protein-coupled receptor 83 [K04210]
  NTSR1 (120868811): neurotensin receptor type 1 [K04211]
  NTSR2 (120851773): neurotensin receptor 2 [K04212]
  OPRD1 (120855140): delta-type opioid receptor [K04213]
  OPRK1 (120878572): kappa-type opioid receptor [K04214]
  OPRM1 (120862637): mu-type opioid receptor [K04215]
  OPRL1 (120868841): nociceptin receptor [K04216]
  SSTR1 (120875062): somatostatin receptor 1 [K04217]
  SSTR2 (120866554): somatostatin receptor 2 [K04218]
  120861181: somatostatin receptor type 3-like [K04219]
  SSTR5 (120871389): somatostatin receptor 5 [K04221]
  TACR1 (120851228): substance-P receptor [K04222]
  TACR2 (120865187): substance-K receptor [K04223]
  TACR3 (120861864): neuromedin-K receptor [K04224]
  AVPR1A (120857536): vasopressin V1a receptor isoform X1 [K04226]
  AVPR1B (120879944): vasopressin V1b receptor [K04227]
  AVPR2 (120881830): arginine vasopressin receptor 2 [K04228]
  OXTR (120867684): oxytocin receptor [K04229]
  GALR1 (120880949): galanin receptor 1 [K04230]
  GALR2 (120866541): galanin receptor 2 [K04231]
  GALR3 (120857772): galanin receptor 3 [K04232]
  F2RL3 (120864227): coagulation factor II (thrombin) receptor-like 3 [K04236]
  HCRTR1 (120854197): hypocretin (orexin) receptor 1 [K04238]
  HCRTR2 (120869879): hypocretin (orexin) receptor 2 [K04239]
  NPFFR1 (120865139): neuropeptide FF receptor 1 [K04240]
  UTS2R (120866900): urotensin 2 receptor [K04241]
  FSHR (120851762): follicle-stimulating hormone receptor [K04247]
  LHCGR (120852247): lutropin-choriogonadotropic hormone receptor [K04248]
  TSHR (120852654): thyrotropin receptor [K04249]
  PTGER1 (120864100): prostaglandin E2 receptor EP1 subtype isoform X1 [K04258]
  PTGER2 (120852556): prostaglandin E2 receptor EP2 subtype [K04259]
  PTGER3 (120857002): prostaglandin E2 receptor EP3 subtype isoform X1 [K04260]
  PTGER4 (120879415): prostaglandin E2 receptor EP4 subtype [K04261]
  PTGFR (120856966): prostaglandin F2-alpha receptor [K04262]
  PTGIR (120872247): prostacyclin receptor [K04263]
  TBXA2R (120864807): thromboxane A2 receptor isoform X1 [K04264]
  ADORA1 (120879988): adenosine receptor A1 [K04265]
  ADORA2A (120871308): adenosine receptor A2a [K04266]
  ADORA2B (120867417): adenosine receptor A2b [K04267]
  P2RY2 (120876746): P2Y purinoceptor 2 [K04269]
  P2RY1 (120858972): P2Y purinoceptor 1 [K04270]
  120868842: P2Y purinoceptor 4 [K04271]
  P2RY4 (120882019): P2Y purinoceptor 4 [K04271]
  P2RY6 (120876747): P2Y purinoceptor 6 [K04272]
  LPAR6 (120883043): lysophosphatidic acid receptor 6 [K04273]
  120881940: P2Y purinoceptor 10 [K04274]
  LPAR4 (120881936): lysophosphatidic acid receptor 4 [K04275]
  GPR35 (120856664): C-X-C chemokine receptor type 8 [K04276]
  CNR1 (120862738): cannabinoid receptor 1 [K04277]
  CNR2 (120855060): cannabinoid receptor 2 [K04278]
  PTAFR (120855141): platelet-activating factor receptor [K04279]
  GNRHR (120862181): gonadotropin-releasing hormone receptor [K04280]
  120860680: thyrotropin-releasing hormone receptor [K04282]
  120869424: LOW QUALITY PROTEIN: thyrotropin-releasing hormone receptor-like [K04282]
  120879077: thyrotropin-releasing hormone receptor [K04282]
  GHSR (120869561): growth hormone secretagogue receptor [K04284]
  MTNR1A (120865745): melatonin receptor type 1A [K04285]
  MTNR1B (120874807): melatonin receptor type 1B [K04286]
  GPR50 (120881786): G protein-coupled receptor 50 [K04287]
  S1PR1 (120856783): sphingosine 1-phosphate receptor 1 [K04288]
  LPAR1 (120862540): lysophosphatidic acid receptor 1 [K04289]
  S1PR3 (120861922): sphingosine 1-phosphate receptor 3 [K04290]
  LPAR2 (120864308): lysophosphatidic acid receptor 2 [K04291]
  S1PR2 (120863985): sphingosine 1-phosphate receptor 2 [K04292]
  S1PR4 (120864793): sphingosine 1-phosphate receptor 4 [K04293]
  LPAR3 (120856938): lysophosphatidic acid receptor 3 [K04294]
  S1PR5 (120863972): sphingosine 1-phosphate receptor 5 [K04295]
  LTB4R (120853484): leukotriene B4 receptor 1 [K04296]
  LTB4R2 (120853479): leukotriene B4 receptor 2 [K04297]
  P2RY14 (120858709): P2Y purinoceptor 14 [K04299]
  MAS1 (120862817): proto-oncogene Mas [K04303]
  RXFP1 (120871610): relaxin family peptide receptor 1 [K04306]
  RXFP2 (120882903): relaxin family peptide receptor 2 [K04307]
  PRLHR (120873835): prolactin releasing hormone receptor [K04314]
  MCHR1 (120857608): melanin-concentrating hormone receptor 1 [K04320]
  CYSLTR1 (120881937): cysteinyl leukotriene receptor 1 [K04322]
  CYSLTR2 (120883042): cysteinyl leukotriene receptor 2 isoform X1 [K04323]
  PTGDR (120853089): prostaglandin D2 receptor [K04332]
  CALCR (120877869): calcitonin receptor [K04576]
  CALCRL (120854013): calcitonin receptor-like [K04577]
  CRHR1 (120866984): corticotropin-releasing factor receptor 1 isoform X1 [K04578]
  CRHR2 (120877397): corticotropin-releasing factor receptor 2 isoform X1 [K04579]
  GIPR (120873260): gastric inhibitory polypeptide receptor [K04580]
  GLP1R (120869783): glucagon-like peptide 1 receptor [K04581]
  GLP2R (120866639): glucagon-like peptide 2 receptor [K04582]
  GCGR (120866869): glucagon receptor isoform X1 [K04583]
  GHRHR (120877523): growth hormone releasing hormone receptor [K04584]
  PTH1R (120868176): parathyroid hormone receptor 1 [K04585]
  PTH2R (120854547): parathyroid hormone receptor 2 [K04586]
  ADCYAP1R1 (120877390): pituitary adenylate cyclase-activating polypeptide type I receptor [K04587]
  SCTR (120854123): secretin receptor [K04588]
  VIPR1 (120867739): vasoactive intestinal peptide receptor 1 [K04589]
  GRM1 (120862584): metabotropic glutamate receptor 1 isoform X1 [K04603]
  GRM5 (120874853): metabotropic glutamate receptor 5 [K04604]
  GRM2 (120868328): metabotropic glutamate receptor 2 [K04605]
  GRM3 (120878107): metabotropic glutamate receptor 3 [K04606]
  GRM4 (120869818): metabotropic glutamate receptor 4 [K04607]
  GRM6 (120864658): metabotropic glutamate receptor 6 [K04608]
  GRM7 (120867648): metabotropic glutamate receptor 7 [K04609]
  GRM8 (120877310): metabotropic glutamate receptor 8 [K04610]
  GABBR2 (120862678): gamma-aminobutyric acid type B receptor subunit 2 [K04615]
  GABBR1 (120870325): gamma-aminobutyric acid type B receptor subunit 1 [K04615]
  GPR156 (120871310): gamma-aminobutyric acid type B receptor-like [K04617]
  CHRNA1 (120854289): acetylcholine receptor subunit alpha [K04803]
  120860358: neuronal acetylcholine receptor subunit alpha-2-like isoform X1 [K04804]
  120866089: neuronal acetylcholine receptor subunit alpha-2-like isoform X1 [K04804]
  CHRNA3 (120875498): neuronal acetylcholine receptor subunit alpha-3 [K04805]
  CHRNA4 (120868825): neuronal acetylcholine receptor subunit alpha-4 [K04806]
  CHRNA5 (120875502): neuronal acetylcholine receptor subunit alpha-5 [K04807]
  CHRNA6 (120865857): neuronal acetylcholine receptor subunit alpha-6 [K04808]
  120875517: neuronal acetylcholine receptor subunit alpha-7 [K04809]
  CHRNA9 (120862056): neuronal acetylcholine receptor subunit alpha-9 [K04810]
  CHRNA10 (120875950): neuronal acetylcholine receptor subunit alpha-10 [K04811]
  CHRNB1 (120866054): acetylcholine receptor subunit beta isoform X1 [K04812]
  CHRNB2 (120855455): neuronal acetylcholine receptor subunit beta-2 [K04813]
  CHRNB3 (120865699): neuronal acetylcholine receptor subunit beta-3 [K04814]
  CHRNB4 (120875493): neuronal acetylcholine receptor subunit beta-4 [K04815]
  CHRND (120854247): acetylcholine receptor subunit delta isoform X1 [K04816]
  CHRNE (120866111): acetylcholine receptor subunit epsilon isoform X1 [K04817]
  CHRNG (120854245): acetylcholine receptor subunit gamma isoform X1 [K04818]
  NMUR1 (120854765): neuromedin U receptor 1 [K05052]
  NMUR2 (120864418): neuromedin U receptor 2 [K05053]
  MCHR2 (120862650): melanin-concentrating hormone receptor 2 [K05054]
  LEPR (120857031): leptin receptor isoform X1 [K05062]
  GHR (120879428): growth hormone receptor [K05080]
  PRLR (120879333): prolactin receptor [K05081]
  GABRA2 (120862085): gamma-aminobutyric acid receptor subunit alpha-2 isoform X1 [K05175]
  GABRA4 (120862088): gamma-aminobutyric acid receptor subunit alpha-4 [K05175]
  GABRA1 (120863342): gamma-aminobutyric acid receptor subunit alpha-1 [K05175]
  GABRA6 (120863343): gamma-aminobutyric acid receptor subunit alpha-6 [K05175]
  GABRA5 (120875274): gamma-aminobutyric acid receptor subunit alpha-5 [K05175]
  GABRA3 (120881794): gamma-aminobutyric acid receptor subunit alpha-3 [K05175]
  GABRB1 (120862089): gamma-aminobutyric acid receptor subunit beta-1 [K05181]
  GABRB2 (120863344): gamma-aminobutyric acid receptor subunit beta-2 isoform X1 [K05181]
  GABRB3 (120875278): gamma-aminobutyric acid receptor subunit beta-3 [K05181]
  GABRD (120880621): gamma-aminobutyric acid receptor subunit delta [K05184]
  GABRE (120881793): gamma-aminobutyric acid receptor subunit epsilon [K05185]
  GABRG1 (120862084): gamma-aminobutyric acid receptor subunit gamma-1 [K05186]
  GABRG2 (120863341): gamma-aminobutyric acid receptor subunit gamma-2 isoform X1 [K05186]
  GABRG3 (120875379): gamma-aminobutyric acid receptor subunit gamma-3 [K05186]
  GABRP (120879686): gamma-aminobutyric acid receptor subunit pi [K05189]
  GABRR3 (120853031): gamma-aminobutyric acid receptor subunit rho-3 [K05190]
  GABRR2 (120862726): gamma-aminobutyric acid receptor subunit rho-2 [K05190]
  GABRR1 (120862729): gamma-aminobutyric acid receptor subunit rho-1 [K05190]
  GABRQ (120881812): gamma-aminobutyric acid receptor subunit theta [K05192]
  GLRA1 (120863382): glycine receptor subunit alpha-1 isoform X1 [K05193]
  GLRA2 (120882574): glycine receptor subunit alpha-2 isoform X1 [K05194]
  GLRA3 (120856811): glycine receptor subunit alpha-3 isoform X1 [K05195]
  GLRB (120871510): glycine receptor subunit beta [K05196]
  GRIA1 (120864415): glutamate receptor 1 isoform X1 [K05197]
  GRIA2 (120871508): glutamate receptor 2 isoform X1 [K05198]
  GRIA3 (120881501): glutamate receptor 3 isoform X1 [K05199]
  GRIA4 (120876133): glutamate receptor 4 isoform X1 [K05200]
  GRIK1 (120853973): glutamate receptor ionotropic, kainate 1 isoform X1 [K05201]
  GRIK2 (120862949): glutamate receptor ionotropic, kainate 2 [K05202]
  GRIK3 (120856380): glutamate receptor ionotropic, kainate 3 [K05203]
  GRIK4 (120876106): glutamate receptor ionotropic, kainate 4 [K05204]
  GRIK5 (120872370): glutamate receptor ionotropic, kainate 5 isoform X1 [K05205]
  GRID1 (120865170): glutamate receptor ionotropic, delta-1 [K05206]
  GRID2 (120861932): glutamate receptor ionotropic, delta-2 [K05207]
  GRIN1 (120852162): glutamate receptor ionotropic, NMDA 1 isoform X1 [K05208]
  120855629: glutamate receptor ionotropic, NMDA 2A [K05209]
  GRIN2B (120858879): glutamate receptor ionotropic, NMDA 2B [K05210]
  GRIN2C (120866712): glutamate receptor ionotropic, NMDA 2C [K05211]
  GRIN2D (120872196): glutamate receptor ionotropic, NMDA 2D [K05212]
  GRIN3A (120861634): glutamate receptor ionotropic, NMDA 3A [K05213]
  GRIN3B (120863718): glutamate receptor ionotropic, NMDA 3B [K05214]
  P2RX1 (120866173): P2X purinoceptor 1 [K05215]
  P2RX2 (120871536): P2X purinoceptor 2 isoform X1 [K05216]
  P2RX3 (120877067): P2X purinoceptor 3 [K05217]
  P2RX4 (120871053): P2X purinoceptor 4 [K05218]
  P2RX5 (120866171): P2X purinoceptor 5 isoform X1 [K05219]
  P2RX7 (120871097): P2X purinoceptor 7 [K05220]
  P2RX6 (120871338): P2X purinoceptor 6 isoform X1 [K05221]
  TRPV1 (120866178): transient receptor potential cation channel subfamily V member 1 [K05222]
  NMB (120875614): neuromedin B [K05223]
  GRP (120880886): gastrin-releasing peptide [K05224]
  APLN (120881479): apelin [K05225]
  CCK (120867765): cholecystokinin [K05226]
  EDN3 (120869388): endothelin-3 [K05227]
  POMC (120851603): pro-opiomelanocortin [K05228]
  PMCH (120858662): pro-melanin-concentrating hormone [K05229]
  NPY (120877451): pro-neuropeptide Y [K05232]
  PPY (120867047): pancreatic polypeptide [K05234]
  NTS (120858419): neurotensin [K05235]
  SST (120872537): somatostatin [K05237]
  CORT (120880201): cortistatin [K05238]
  TAC1 (120877981): tachykinin 1 [K05239]
  TAC3 (120857473): tachykinin 3 [K05240]
  120868596: arginine vasopressin [K05242]
  OXT (120868882): oxytocin-neurophysin 1 [K05243]
  GAL (120874132): galanin [K05244]
  HCRT (120867137): hypocretin (orexin) neuropeptide [K05246]
  NPFF (120858343): neuropeptide FF-amide peptide [K05247]
  UTS2 (120879835): urotensin 2 [K05248]
  NMU (120862138): neuromedin U [K05249]
  120873969: neuromedin U [K05249]
  FSHB (120876832): follitropin subunit beta [K05250]
  TSHB (120856037): thyrotropin subunit beta [K05251]
  GNRH1 (120865904): gonadotropin-releasing hormone [K05252]
  TRH (120868446): thyrotropin-releasing hormone [K05253]
  GHRL (120868135): ghrelin [K05254]
  CRH (120878633): corticoliberin [K05256]
  UCN2 (120868273): urocortin 2/3 [K05257]
  UCN3 (120869478): urocortin 2/3 [K05257]
  GIP (120867300): gastric inhibitory polypeptide [K05258]
  GCG (120854854): pro-glucagon isoform X1 [K05259]
  GHRH (120868635): growth hormone-releasing hormone [K05260]
  PTH (120876436): parathyroid hormone [K05261]
  ADCYAP1 (120881107): pituitary adenylate cyclase-activating polypeptide [K05262]
  SCT (120874217): secretin [K05263]
  VIP (120862629): vasoactive intestinal peptide [K05264]
  MLN (120869821): motilin [K05265]
  MLNR (120883052): motilin receptor [K05266]
  NPB (120866890): preproneuropeptide B [K05267]
  NPBWR1 (120878571): neuropeptides B/W receptor 1 [K05268]
  PRLH (120856494): prolactin-releasing peptide [K05269]
  LEP (120877318): leptin [K05424]
  120866938: growth hormone [K05438]
  120859475: placental prolactin-related protein 3-like [K05439]
  120859476: placental prolactin-related protein 3-like [K05439]
  120870256: chorionic somatomammotropin hormone 2-like [K05439]
  120870297: placental prolactin-related protein 3-like [K05439]
  120870301: placental prolactin-related protein 1-like [K05439]
  120870302: placental prolactin-related protein 3-like [K05439]
  THRA (120867203): thyroid hormone receptor alpha [K05547]
  TSPO (120857558): translocator protein [K05770]
  TSPO2 (120869780): LOW QUALITY PROTEIN: translocator protein 2 [K05770]
  NR3C1 (120863511): glucocorticoid receptor [K05771]
  DRD5 (120862215): D(1B) dopamine receptor [K05840]
  IAPP (120858923): islet amyloid polypeptide [K08039]
  THRB (120865885): thyroid hormone receptor beta [K08362]
  KISS1R (120863723): KISS1 receptor [K08374]
  NPFFR2 (120861419): neuropeptide FF receptor 2 [K08375]
  NPSR1 (120877520): neuropeptide S receptor [K08376]
  NPBWR2 (120868849): neuropeptides B/W receptor 2 [K08377]
  P2RY8 (120882422): P2Y purinoceptor 8 [K08386]
  120863987: P2Y purinoceptor 11 [K08387]
  P2RY13 (120858726): P2Y purinoceptor 13 [K08388]
  120875333: relaxin family peptide receptor 3 [K08397]
  RXFP3 (120879262): relaxin family peptide receptor 3 [K08397]
  RXFP4 (120855711): relaxin family peptide receptor 4 [K08398]
  LHB (120872159): lutropin subunit beta [K08521]
  CGA (120862752): glycoprotein hormones alpha chain [K08522]
  AGT (120865479): angiotensinogen [K09821]
  120876417: calcitonin [K12332]
  ADM (120876467): adrenomedullin [K12333]
  PDYN (120868864): proenkephalin-B [K15840]
  EDN1 (120870231): endothelin-1 isoform X1 [K16366]
  EDN2 (120856332): endothelin-2 [K16367]
  PGRMC2 (120870954): membrane-associated progesterone receptor component 2 [K17278]
  PGRMC1 (120881437): membrane-associated progesterone receptor component 1 [K17278]
  PENK (120878594): proenkephalin-A [K18832]
  INSL3 (120864246): insulin-like 3 [K21999]
  RLN3 (120864085): relaxin 3 [K22000]
  INSL5 (120857025): insulin-like 5 [K22001]
  KISS1 (120879994): metastasis-suppressor KiSS-1 [K23140]
  UCN (120851559): urocortin [K23142]
  PTH2 (120872140): tuberoinfundibular peptide of 39 residues [K23143]
  SLURP1 (120878785): secreted Ly-6/uPAR-related protein 1 [K23681]
  UTS2B (120872723): urotensin-2B [K24267]
  APELA (120861650): apelin receptor early endogenous ligand [K25355]
  LYPD6 (120854776): Ly-6/uPAR domain-containing protein 6 [K25367]
  LYPD6B (120854775): Ly-6/uPAR domain-containing protein 6B [K25368]
  120878784: Ly-6/neurotoxin-like protein 1 [K25369]
  GPHA2 (120874711): glycoprotein hormone alpha-2 [K25483]
  GPHB5 (120852841): glycoprotein hormone beta-5 [K25484]
  NMS (120883593): neuromedin S [K25690]
  NPS (120873653): neuropeptide S [K25691]
  NPVF (120877445): pro-FMRFamide-related neuropeptide VF [K25692]
  SPX (120858928): spexin [K25694]
  PAQR9 (120858254): membrane progestin receptor epsilon [K26170]
  OGFR (120868813): opioid growth factor receptor [K27951]
  OGFRL1 (120879113): opioid growth factor receptor [K27951]
